7-cyano-7-deazaguanine biosynthesis in Adhaeribacter rhizoryzae

Class: Purine metabolism. Proteins placed by automatic annotation (unreviewed entries).

Member: 6-carboxytetrahydropterin synthase (EC 4.1.2.50). Genes: F0145_04020 (A0A5M6DR63), F0145_03170 (A0A5M6DTJ1)
  7,8-dihydroneopterin 3'-triphosphate + H2O = 6-carboxy-5,6,7,8-tetrahydropterin + triphosphate + acetaldehyde + 2 H(+) [RHEA:27966]
Member: 7-carboxy-7-deazaguanine synthase (EC 4.3.99.3). Genes: queE (F0145_16470, A0A5M6DB24)
  6-carboxy-5,6,7,8-tetrahydropterin + H(+) = 7-carboxy-7-carbaguanine + NH4(+) [RHEA:27974]
